MapMan bin: Cellular respiration > oxidative phosphorylation > ATP synthase complex > membrane MF0 subcomplex > subunit A6L
Species: Lupinus albus
Database: MapMan bin assignment (PLAZA 5.0)
Identifier: 2.4.6.1.6
Parent bin: Cellular respiration > oxidative phosphorylation > ATP synthase complex > membrane MF0 subcomplex

Genes assigned to this bin (3):
- Lalb_Chr00c24g0406881
- Lalb_Chr00c24g0406701
- Lalb_Chr14g0363841
